# Coenzyme metabolism > NAD/NADP biosynthesis > de-novo pathway

Organism: Utricularia gibba
Source: MapMan bin assignment (PLAZA 5.0)

Coenzyme metabolism > NAD/NADP biosynthesis > de-novo pathway > aspartate oxidase (1):
- unitig_62.g23152

Coenzyme metabolism > NAD/NADP biosynthesis > de-novo pathway > quinolinate synthase (1):
unitig_8.g3068

Coenzyme metabolism > NAD/NADP biosynthesis > de-novo pathway > quinolinate phosphoribosyl transferase (1):
- unitig_0.g2330

Identifier: 7.9.1
Parent bin: Coenzyme metabolism > NAD/NADP biosynthesis
Child terms with annotated genes: Coenzyme metabolism > NAD/NADP biosynthesis > de-novo pathway > aspartate oxidase (1); Coenzyme metabolism > NAD/NADP biosynthesis > de-novo pathway > quinolinate synthase (1); Coenzyme metabolism > NAD/NADP biosynthesis > de-novo pathway > quinolinate phosphoribosyl transferase (1)
